Aminobenzoate degradation in Helicobacter bilis WiWa
Subsystem of AGORA2 Helicobacter bilis WiWa, a genome-scale metabolic model of Helicobacter bilis WiWa, version 2.01. It holds 3 reactions and 3 genes.
Reactions are grouped by the subsystem they have in other AGORA2 strains.

reaction | equation | compartment | EC | gene rule | PMID
4HBZCL: 4 hydroxybenzoate carboxy lyase phenol forming | 4-hydroxybenzoate + H+ ⇌ CO2 + Phenol | cytoplasm | - | M1L96_RS08375 [WP_004087565.1] | -
4NTPPH2: 4-Nitrophenyl phosphate phosphohydrolase | 4-nitrophenyl phosphate(2-) + H2O → H+ + phosphate + 4-Hydroxynitrobenzene, p-Nitrophenol | cytoplasm | 3.1.3.1, 3.1.3.2, 3.1.3.41 | C826_RS12155 | -
BZAMAH: Acylamide aminohydrolase | Benzamide + H2O → benzoate + Ammonium | cytoplasm | 3.5.1.4 | C826_RS01055 | -

Genes: M1L96_RS08375, C826_RS12155, C826_RS01055